Organism: Actinotalea ferrariae CF5-4. Proteins placed by automatic annotation (unreviewed entries).

Sub-pathway: pyridoxal 5'-phosphate from pyridoxine 5'-phosphate
Step 1 of 1: pyridoxal 5'-phosphate synthase (EC 1.4.3.5). Genes: pdxH (N866_19890, A0A021VQZ1)
  pyridoxine 5'-phosphate + O2 = pyridoxal 5'-phosphate + H2O2 [RHEA:15149]
  pyridoxamine 5'-phosphate + O2 + H2O = pyridoxal 5'-phosphate + H2O2 + NH4(+) [RHEA:15817]

Pathway: pyridoxal 5'-phosphate salvage (cofactor metabolism) in Actinotalea ferrariae CF5-4.
